IMP biosynthesis via salvage pathway in Halobacillus faecis

Class: Purine metabolism. Proteins placed by automatic annotation (unreviewed entries).

Sub-pathway: IMP from hypoxanthine
Step 1 of 1: hypoxanthine phosphoribosyltransferase (EC 2.4.2.8). Genes: hprT (HFA01_35890, A0A511WWL7)
  IMP + diphosphate = hypoxanthine + 5-phospho-alpha-D-ribose 1-diphosphate [RHEA:17973]
  GMP + diphosphate = guanine + 5-phospho-alpha-D-ribose 1-diphosphate [RHEA:25424]
